Isoleucine, leucine, valine biosynthesis in Basfia succiniciproducens JF4016

Genome GCF_011455875.1 (Gammaproteobacteria); 11 of 11 orthologous groups present.

- IlvA, Threonine deaminase (COG1171; EC 4.3.1.19): A4G13_RS08125 (WP_090655692.1, 512 aa)
- IlvB, Acetolactate synthase large subunit (COG0028; EC 2.2.1.6): A4G13_RS04235 (WP_090653916.1, 572 aa), A4G13_RS08145 (WP_090655701.1, 550 aa)
- IlvH, Acetolactate synthase small subunit (COG0440; EC 2.2.1.6): A4G13_RS04230 (WP_011200492.1, 163 aa)
- IlvC, Ketol-acid reductoisomerase (COG0059; EC 1.1.1.86): A4G13_RS09095 (WP_090655321.1, 493 aa)
- IlvD, Dihydroxyacid dehydratase (COG0129; EC 4.2.1.9): A4G13_RS08130 (WP_090655696.1, 611 aa)
- LeuA, Isopropylmalate synthase (COG0119; EC 2.3.3.13): A4G13_RS00875 (WP_090654344.1, 520 aa)
- LeuC, 3-isopropylmalate dehydratase large subunit (COG0065; EC 4.2.1.33): A4G13_RS00865 (WP_090654342.1, 469 aa)
- LeuD, 3-isopropylmalate dehydratase small subunit (COG0066; EC 4.2.1.33): A4G13_RS00860 (WP_090654340.1, 200 aa)
- IlvE, Branched-chain amino acid aminotransferase (COG0115; EC 2.6.1.42): A4G13_RS02260 (WP_011200073.1, 339 aa), A4G13_RS08000 (WP_090655652.1, 197 aa)
- AspB, Alanine aminotransferase (COG0436; EC 2.6.1.2): A4G13_RS03895 (WP_090653837.1, 371 aa), A4G13_RS06640 (WP_090656779.1, 404 aa)
- TyrB, Aromatic amino acid transferase (COG1448; EC 2.6.1.57): A4G13_RS02940 (WP_090653569.1, 396 aa)
